MapMan bin: Lipid metabolism > glycerolipid metabolism > glycerolipid degradation > phospholipase activities > phospholipase D activities > phospholipase D (PLD-alpha)
Species: Physcomitrium patens
Database: MapMan bin assignment (MapMan store resource 542)
Identifier: 5.2.10.2.4.1
Parent bin: Lipid metabolism > glycerolipid metabolism > glycerolipid degradation > phospholipase activities > phospholipase D activities

Genes assigned to this bin (4):
- pp3c23_8920v3.1
- pp3c8_7870v3.1
- pp3c10_8450v3.1
- pp3c20_14280v3.1
